# Valine, leucine and isoleucine degradation - Furfurilactobacillus rossiae
KEGG pathway lros00280
Organism: Furfurilactobacillus rossiae (Prokaryotes > Bacteria > Bacilli > Furfurilactobacillus)
Derived from the reference map by orthology, which does not show that the pathway is active here.
Only part of this genome's gene assignments is listed here.
Class: Metabolism > Amino acid metabolism

[Reactions]
  Enzyme N6-(dihydrolipoyl)lysine => Enzyme N6-(lipoyl)lysine. Enzyme N6-(dihydrolipoyl)lysine + NAD+ <=> Enzyme N6-(lipoyl)lysine + NADH + H+ (R07618, EC 1.8.1.4). Catalysed by dihydrolipoyl dehydrogenase: LROSL1_1453.
  Acetyl-CoA <=> Acetoacetyl-CoA. 2 Acetyl-CoA <=> CoA + Acetoacetyl-CoA (R00238, EC 2.3.1.9). Catalysed by acetyl-CoA C-acetyltransferase: LROSL1_2351.
  Acetyl-CoA + Acetoacetyl-CoA => (S)-3-Hydroxy-3-methylglutaryl-CoA. (S)-3-Hydroxy-3-methylglutaryl-CoA + CoA <=> Acetyl-CoA + H2O + Acetoacetyl-CoA (R01978, EC 2.3.3.10). Catalysed by hydroxymethylglutaryl-CoA synthase: LROSL1_1416.
